L-serine biosynthesis in Pilimelia anulata

Class: Amino-acid biosynthesis. Proteins placed by automatic annotation (unreviewed entries).

Sub-pathway: L-serine from 3-phospho-D-glycerate
Step 1 of 3: phosphoglycerate dehydrogenase (EC 1.1.1.95); 2-oxoglutarate reductase (EC 1.1.1.399). Genes: serA (GCM10010123_15740, A0A8J3B1D3)
  (2R)-3-phosphoglycerate + NAD(+) = 3-phosphooxypyruvate + NADH + H(+) [RHEA:12641]
  (R)-2-hydroxyglutarate + NAD(+) = 2-oxoglutarate + NADH + H(+) [RHEA:49612]
Step 2 of 3: phosphoserine transaminase (EC 2.6.1.52). Genes: serC (GCM10010123_27750, A0A8J3BC78)
  O-phospho-L-serine + 2-oxoglutarate = 3-phosphooxypyruvate + L-glutamate [RHEA:14329]
  4-(phosphooxy)-L-threonine + 2-oxoglutarate = (R)-3-hydroxy-2-oxo-4-phosphooxybutanoate + L-glutamate [RHEA:16573]
